Organism: Renibacterium salmoninarum ATCC 33209. Proteins placed by automatic annotation (unreviewed entries).

Sub-pathway: sulfite from sulfate
Step 3 of 3: phosphoadenylyl-sulfate reductase (thioredoxin) (EC 1.8.4.8). Genes: cysH (RSal33209_2619, A9WRR2)
  [thioredoxin]-disulfide + sulfite + adenosine 3',5'-bisphosphate + 2 H(+) = [thioredoxin]-dithiol + 3'-phosphoadenylyl sulfate [RHEA:11724]

Pathway: hydrogen sulfide biosynthesis (sulfur metabolism) in Renibacterium salmoninarum ATCC 33209.
